Ribosome 50S subunit in Microvirga ossetica V53m

Genome GCF_002741015.1 (Alphaproteobacteria); 33 of 33 orthologous groups present.

- RplA, Ribosomal protein L1 (COG0081): BB934_RS21075 (WP_099511378.1, 233 aa)
- RplB, Ribosomal protein L2 (COG0090): BB934_RS21155 (WP_099511390.1, 278 aa)
- RplC, Ribosomal protein L3 (COG0087): BB934_RS21140 (WP_099511387.1, 242 aa)
- RplD, Ribosomal protein L4 (COG0088): BB934_RS21145 (WP_099511388.1, 206 aa)
- RplE, Ribosomal protein L5 (COG0094): BB934_RS21200 (WP_099511399.1, 188 aa)
- RplF, Ribosomal protein L6P/L9E (COG0097): BB934_RS21215 (WP_099511401.1, 177 aa)
- RplI, Ribosomal protein L9 (COG0359): BB934_RS27125 (WP_099512449.1, 188 aa)
- RplJ, Ribosomal protein L10 (COG0244): BB934_RS21090 (WP_099511381.1, 172 aa)
- RplK, Ribosomal protein L11 (COG0080): BB934_RS21070 (WP_099511377.1, 142 aa)
- RplL, Ribosomal protein L7/L12 (COG0222): BB934_RS21095 (WP_099511382.1, 125 aa)
- RplM, Ribosomal protein L13 (COG0102): BB934_RS01275 (WP_099508018.1, 154 aa)
- RplN, Ribosomal protein L14 (COG0093): BB934_RS21190 (WP_099511397.1, 122 aa)
- RplO, Ribosomal protein L15 (COG0200): BB934_RS21235 (WP_099511405.1, 157 aa)
- RplP, Ribosomal protein L16/L10AE (COG0197): BB934_RS21175 (WP_099511394.1, 137 aa)
- RplQ, Ribosomal protein L17 (COG0203): BB934_RS21265 (WP_099511410.1, 140 aa)
- RplR, Ribosomal protein L18 (COG0256): BB934_RS21220 (WP_099511402.1, 120 aa)
- RplS, Ribosomal protein L19 (COG0335): BB934_RS13260 (WP_099510056.1, 127 aa)
- RplT, Ribosomal protein L20 (COG0292): BB934_RS17545 (WP_099510786.1, 122 aa)
- RplU, Ribosomal protein L21 (COG0261): BB934_RS09865 (WP_099509473.1, 130 aa)
- RplV, Ribosomal protein L22 (COG0091): BB934_RS21165 (WP_099511392.1, 126 aa)
- RplW, Ribosomal protein L23 (COG0089): BB934_RS21150 (WP_099511389.1, 98 aa)
- RplX, Ribosomal protein L24 (COG0198): BB934_RS21195 (WP_099511398.1, 105 aa)
- RplY, Ribosomal protein L25 (general stress protein Ctc) (COG1825): BB934_RS18375 (WP_099513005.1, 205 aa)
- RpmA, Ribosomal protein L27 (COG0211): BB934_RS09860 (WP_036355650.1, 88 aa)
- RpmB, Ribosomal protein L28 (COG0227): BB934_RS14445 (WP_009493402.1, 96 aa)
- RpmC, Ribosomal protein L29 (COG0255): BB934_RS21180 (WP_099511395.1, 70 aa)
- RpmD, Ribosomal protein L30/L7E (COG1841): BB934_RS21230 (WP_099511404.1, 69 aa)
- RpmE, Ribosomal protein L31 (COG0254): BB934_RS08945 (WP_099509319.1, 79 aa)
- RpmF, Ribosomal protein L32 (COG0333): BB934_RS15070 (WP_099510356.1, 61 aa)
- RpmG, Ribosomal protein L33 (COG0267): BB934_RS26835 (WP_009491004.1, 55 aa)
- RpmH, Ribosomal protein L34 (COG0230): BB934_RS17840 (WP_027314822.1, 44 aa)
- RpmI, Ribosomal protein L35 (COG0291): BB934_RS17540 (WP_036362945.1, 66 aa)
- RpmJ, Ribosomal protein L36 (COG0257): BB934_RS09140 (WP_009763379.1, 41 aa)
